Propanoyl-CoA degradation in Asbolus verrucosus

Class: Metabolic intermediate metabolism. Proteins placed by automatic annotation (unreviewed entries).

Sub-pathway: succinyl-CoA from propanoyl-CoA
Step 1 of 3: propionyl-CoA carboxylase (EC 6.4.1.3). Genes: BDFB_001072 (A0A482W3S1)
  propanoyl-CoA + hydrogencarbonate + ATP = (S)-methylmalonyl-CoA + ADP + phosphate + H(+) [RHEA:23720]
